A KEGG organism pathway
Organism: Ornithinimicrobium pratense (Prokaryotes > Bacteria > Actinomycetota > Ornithinimicrobium)
The steps and any description are KEGG's general ones. This genome's genes are matched to them by orthology.

## Reactions
* Chloroacetic acid => Glycolate. Chloroacetic acid + H2O <=> Glycolate + Hydrochloric acid (R05287, EC 3.8.1.3). Catalysed by haloacetate dehalogenase: FY030_10265.
* 4-Chlorocatechol => 5-Chloro-2-hydroxymuconic semialdehyde. 4-Chlorocatechol + Oxygen <=> 5-Chloro-2-hydroxymuconic semialdehyde (R05406, EC 1.13.11.2). Catalysed by catechol 2,3-dioxygenase: FY030_06060.

The pathway described above: Chlorocyclohexane and chlorobenzene degradation - Ornithinimicrobium pratense
KEGG pathway serw00361
Class: Metabolism > Xenobiotics biodegradation and metabolism
